Organism: Bombycilla garrulus. Proteins placed by automatic annotation (unreviewed entries).

Other members. Genes: Papss1 (BOMGAR_R03808, A0A7L1M7L0), Papss2 (BOMGAR_R03245, A0A7L1MCA1)

Pathway: sulfate assimilation (sulfur metabolism) in Bombycilla garrulus.
